Phospholipid metabolism in Massiliimicrobium timonense

Class: Lipid metabolism. Proteins placed by automatic annotation (unreviewed entries).

Member: acyl phosphate:glycerol-3-phosphate acyltransferase (EC 2.3.1.275). Genes: plsY (B5E75_13025, A0A1Y4SRT1)
  an acyl phosphate + sn-glycerol 3-phosphate = a 1-acyl-sn-glycero-3-phosphate + phosphate [RHEA:34075]
Member: phosphate acyltransferase (EC 2.3.1.274). Genes: plsX (B5E75_10090, A0A1Y4SU42)
  a fatty acyl-[ACP] + phosphate = an acyl phosphate + holo-[ACP] [RHEA:42292]
